Organism: Cereibacter azotoformans. Proteins placed by automatic annotation (unreviewed entries).

Sub-pathway: L-ornithine and urea from L-arginine
Step 1 of 1: arginase (EC 3.5.3.1). Genes: C8J28_106102 (A0A2T5K962)
  L-arginine + H2O = urea + L-ornithine [RHEA:20569]

Pathway: urea cycle (nitrogen metabolism) in Cereibacter azotoformans.
